Organism: Desulfobotulus alkaliphilus. Proteins placed by automatic annotation (unreviewed entries).

Sub-pathway: L-tryptophan from chorismate
Step 2 of 5: anthranilate phosphoribosyltransferase (EC 2.4.2.18). Genes: trpD (LZ24_02120, A0A562RQ04)
  N-(5-phospho-beta-D-ribosyl)anthranilate + diphosphate = 5-phospho-alpha-D-ribose 1-diphosphate + anthranilate [RHEA:11768]
Step 3 of 5: phosphoribosylanthranilate isomerase (EC 5.3.1.24). Genes: trpF (LZ24_02118, A0A562RQG7)
  N-(5-phospho-beta-D-ribosyl)anthranilate = 1-(2-carboxyphenylamino)-1-deoxy-D-ribulose 5-phosphate [RHEA:21540]
Step 4 of 5: indole-3-glycerol-phosphate synthase (EC 4.1.1.48). Genes: trpC (LZ24_02119, A0A562RRK9)
  1-(2-carboxyphenylamino)-1-deoxy-D-ribulose 5-phosphate + H(+) = (1S,2R)-1-C-(indol-3-yl)glycerol 3-phosphate + CO2 + H2O [RHEA:23476]
Step 5 of 5: tryptophan synthase (EC 4.2.1.20). Genes: trpA (LZ24_02116, A0A562RPX7), trpB (LZ24_02117, A0A562RQ56), trpB (LZ24_01838, A0A562RRT4)
  (1S,2R)-1-C-(indol-3-yl)glycerol 3-phosphate + L-serine = D-glyceraldehyde 3-phosphate + L-tryptophan + H2O [RHEA:10532]

Pathway: L-tryptophan biosynthesis (amino-acid biosynthesis) in Desulfobotulus alkaliphilus.
